Organism: Brachypodium distachyon
Source: MapMan bin assignment (PLAZA 5.0)

Biosynthesis (16):
LOC100835066, LOC100822242, LOC100834644, LOC100837699, LOC100833241, LOC100832484, LOC100837081, LOC100835779, LOC100826231, LOC100833601, LOC100830631, LOC100834026, LOC100843059, LOC100827081, LOC100843829, LOC100845417

Modification and degradation (8):
- LOC100829411 (putative mannan endo-1,4-beta-mannosidase 9)
- LOC100829991 (protein trichome birefringence-like 24)
- LOC100831892 (mannan endo-1,4-beta-mannosidase 3)
- LOC100832038 (mannan endo-1,4-beta-mannosidase 2)
- LOC100839135 (mannan endo-1,4-beta-mannosidase 8)
- LOC100840709 (mannan endo-1,4-beta-mannosidase 6)
- LOC100843459 (protein trichome birefringence-like 26)
- LOC100846205 (mannan endo-1,4-beta-mannosidase 1)

MapMan bin: Cell wall organisation > hemicellulose > heteromannan
Identifier: 21.2.3
Parent bin: Cell wall organisation > hemicellulose
Child terms with annotated genes: Cell wall organisation > hemicellulose > heteromannan > biosynthesis (16); Cell wall organisation > hemicellulose > heteromannan > modification and degradation (8)
